Carbapenem biosynthesis - Isoptericola variabilis
KEGG pathway iva00332
Organism: Isoptericola variabilis (Prokaryotes > Bacteria > Actinomycetota > Isoptericola)
Derived from the reference map by orthology, which does not show that the pathway is active here.
Class: Metabolism > Biosynthesis of other secondary metabolites

## Reactions
  L-Glutamate => L-Glutamyl 5-phosphate. ATP + L-Glutamate <=> ADP + L-Glutamyl 5-phosphate (R00239, EC 2.7.2.11). Catalysed by glutamate 5-kinase: Isova_2064.
  L-Glutamyl 5-phosphate => L-Glutamate 5-semialdehyde. L-Glutamate 5-semialdehyde + Orthophosphate + NADP+ <=> L-Glutamyl 5-phosphate + NADPH + H+ (R03313, EC 1.2.1.41). Catalysed by glutamate-5-semialdehyde dehydrogenase: Isova_2062.
